EMBL GEMs Gordonia desulfuricans NBRC 100010: Lipopolysaccharide Biosynthesis / Recycling
Organism: Gordonia desulfuricans NBRC 100010
4 reactions.
The model file names no subsystems; reactions are grouped by the subsystem or pathway that their identifiers have in BiGG, VMH, KEGG or MetaCyc, so a group may be only a fragment of its pathway.

1. Galactosyltransferase LPS O antigen biosynthesis (OGLT)
   Undecaprenyl phosphate + UDPgalactose => UMP + Undecaprenyl-diphosphate-galactose  (cytosol)

2. Rhamnosyl transferase LPS O antigen biosynthesis (ORLT)
   DTDP-L-rhamnose + Undecaprenyl-diphosphate-galactose => DTDP + H+ + Undecaprenyl-diphosphate-galactose-rhamnose  (cytosol)

3. Mannosyl transferase LPS O antigen biosynthesis (OMLT)
   GDP-D-mannose + Undecaprenyl-diphosphate-galactose-rhamnose => GDP + H+ + Undecaprenyl-diphosphate-galactose-rhamnose-mannose  (cytosol)

4. Abequosyl transferase LPS O antigen biosynthesis (OALT)
   Undecaprenyl-diphosphate-galactose-rhamnose-mannose + CDP-abequose => CDP + H+ + Undecaprenyl diphosphate galactose-rhamnose-mannose-abequose  (cytosol)